Target: Atp5if1
Organism: Mus musculus (translated from human by orthology)
Identifier: O35143
Protein name: ATPase inhibitor, mitochondrial

Regulation collected from pathway and interaction resources:
- Prkaca (cAMP-dependent protein kinase catalytic subunit alpha) acts on Atp5if1 [PhosphoSite, iPTMnet; PMID 26387949, 30204502]
- Foxp3 (Forkhead box protein P3) regulates transcription of Atp5if1 [HTRIdb; PMID 20554955]
- Phosphorylation at Ser39 by Prkaca [PhosphoSite]
- Binding partners, no direction known: Atp5f1b [HINT, IntAct; PMID 33961781, 37244256, 30021884]; Chd3 [HPRD, SPIKE; PMID 16169070, 16713569]; Ubqln4 [HPRD, SPIKE; PMID 16713569]